Pathway: Arrhythmogenic right ventricular cardiomyopathy - Oryx dammah (scimitar-horned oryx)
KEGG pathway oda05412
Organism: Oryx dammah (scimitar-horned oryx) (Eukaryotes > Animals > Mammals > Artiodactyla)
The steps and any description are KEGG's general ones. This genome's genes are matched to them by orthology.
Class: Human Diseases > Cardiovascular disease

Arrhythmogenic right ventricular cardiomyopathy (ARVC) is an inherited heart muscle disease that may result in arrhythmia, heart failure, and sudden death. The hallmark pathological findings are progressive myocyte loss and fibrofatty replacement, with a predilection for the right ventricle. A number of genetic studies have identified mutations in various components of the cardiac desmosome that have important roles in the pathogenesis of ARVC. Disruption of desmosomal function by defective proteins might lead to death of myocytes under mechanical stress. The myocardial injury may be accompanied by inflammation. Since regeneration of cardiac myocytes is limited, repair by fibrofatty replacement occurs. Several studies have implicated that desmosome dysfunction results in the delocalization and nuclear translocation of plakoglobin. As a result, competition between plakoglobin and beta-catenin will lead to the inhibition of Wnt/beta-catenin signaling, resulting in a shift from a myocyte fate towards an adipocyte fate of cells. The ryanodine receptor plays a crucial part in electromechanical coupling by control of release of calcium from the sarcoplasmic reticulum into the cytosol. Therefore, defects in this receptor could result in an imbalance of calcium homeostasis that might trigger cell death.

## Interactions and regulation (reference wiring, genes placed by orthology)
* LAMA2/LAMA1 binds DAG1.
* DAG1 binds DAG1.
* SSPN binds the complex of SGCD + SGCG/SGCZ + SGCB + SGCA/SGCE.
* The complex of SGCD + SGCG/SGCZ + SGCB + SGCA/SGCE binds DAG1.
* DMD binds DAG1.
* CAV3 binds NOS1.
* NOS1 binds the complex of SNTA1/SNTB2/SNTB1 + DTNA + DMD.
* Calcium cation activates 120860476 [RYR2]/120865404 [RYR2].
* CDH2 binds CDH2.
* CTNNB1 activates TCF7 group (TCF7, TCF7L1, TCF7L2, LEF1).
* JUP activates TCF7 group.
* 120881167 [DSC2] has lost its interaction with 120881167 [DSC2].
* DSG2 has lost its interaction with DSG2.
* 120881167 [DSC2] has lost its interaction with DSG2.
* GJA1 binds GJA1.
* DSG2 has lost its interaction with 120881167 [DSC2].

## Genes
* CTNNB1 (120867709): catenin beta-1 [K02105]
* TCF7 (120863661): transcription factor 7 isoform X1 [K02620]
* TCF7L1 (120851515): transcription factor 7-like 1 [K04490]
* TCF7L2 (120873902): transcription factor 7-like 2 isoform X1 [K04491]
* LEF1 (120861741): lymphoid enhancer-binding factor 1 isoform X1 [K04492]
* CACNA1C (120857839): voltage-dependent L-type calcium channel subunit alpha-1C isoform X1 [K04850]
* CACNA1D (120868392): voltage-dependent L-type calcium channel subunit alpha-1D isoform X1 [K04851]
* CACNA1F (120881638): voltage-dependent L-type calcium channel subunit alpha-1F [K04853]
* CACNA1S (120880100): voltage-dependent L-type calcium channel subunit alpha-1S isoform X1 [K04857]
* CACNA2D1 (120878115): voltage-dependent calcium channel subunit alpha-2/delta-1 isoform X1 [K04858]
* CACNA2D2 (120868312): voltage-dependent calcium channel subunit alpha-2/delta-2 isoform X1 [K04859]
* CACNA2D3 (120867994): voltage-dependent calcium channel subunit alpha-2/delta-3 isoform X1 [K04860]
* CACNA2D4 (120857775): voltage-dependent calcium channel subunit alpha-2/delta-4 [K04861]
* CACNB1 (120867230): voltage-dependent L-type calcium channel subunit beta-1 isoform X1 [K04862]
* CACNB2 (120869026): voltage-dependent L-type calcium channel subunit beta-2 isoform X1 [K04863]
* 120858174: voltage-dependent L-type calcium channel subunit beta-3 isoform X1 [K04864]
* 120861291: voltage-dependent L-type calcium channel subunit beta-3 isoform X1 [K04864]
* CACNB4 (120854796): voltage-dependent L-type calcium channel subunit beta-4 [K04865]
* CACNG1 (120866583): voltage-dependent calcium channel gamma-1 subunit [K04866]
* 120858571: voltage-dependent calcium channel gamma-2 subunit [K04867]
* 120861198: voltage-dependent calcium channel gamma-2 subunit [K04867]
* CACNG3 (120876205): voltage-dependent calcium channel gamma-3 subunit [K04868]
* CACNG4 (120866532): voltage-dependent calcium channel gamma-4 subunit [K04869]
* CACNG5 (120866584): voltage-dependent calcium channel gamma-5 subunit [K04870]
* CACNG6 (120871937): voltage-dependent calcium channel gamma-6 subunit [K04871]
* CACNG7 (120871940): voltage-dependent calcium channel gamma-7 subunit [K04872]
* CACNG8 (120871939): voltage-dependent calcium channel gamma-8 subunit [K04873]
* 120860476: ryanodine receptor 2-like [K04962]
* 120865404: ryanodine receptor 2-like [K04962]
* LAMA2 (120862771): laminin, alpha 1/2 [K05637]
* LAMA1 (120881081): laminin, alpha 1/2 [K05637]
* 120851300: catenin alpha-2 isoform X1 [K05691]
* 120860803: catenin alpha-2-like isoform X1 [K05691]
* CTNNA1 (120863599): catenin alpha-1 [K05691]
* CTNNA3 (120865199): catenin alpha-3 [K05691]
* 120866501: LOW QUALITY PROTEIN: catenin alpha-1-like [K05691]
* ACTB (120856263): actin, cytoplasmic 1 [K05692]
* ACTG1 (120866873): actin, cytoplasmic 2 [K05692]
* 120873725: actin, cytoplasmic 1-like [K05692]
* ITGB1 (120869236): integrin beta-1 isoform X1 [K05719]
* SLC8A1 (120851705): sodium/calcium exchanger 1 isoform X1 [K05849]
* SLC8A3 (120852763): sodium/calcium exchanger 3 isoform X1 [K05849]
* SLC8A2 (120872225): sodium/calcium exchanger 2 [K05849]
* ATP2A3 (120866166): sarcoplasmic/endoplasmic reticulum calcium ATPase 3 isoform X1 [K05853; EC 7.2.2.10]
* ATP2A2 (120871032): sarcoplasmic/endoplasmic reticulum calcium ATPase 2 [K05853; EC 7.2.2.10]
* ATP2A1 (120876547): sarcoplasmic/endoplasmic reticulum calcium ATPase 1 isoform X1 [K05853; EC 7.2.2.10]
* DAG1 (120868224): dystroglycan 1 [K06265]
* ITGA2B (120867025): integrin alpha-IIb [K06476]
* ITGA1 (120879294): integrin alpha-1 isoform X1 [K06480]
* ITGA2 (120879297): integrin alpha-2 [K06481]
* ITGA3 (120867321): integrin alpha-3 isoform X1 [K06482]
* ITGA4 (120853984): integrin alpha-4 [K06483]
* ITGA5 (120858295): integrin alpha-5 [K06484]
* ITGA6 (120854927): integrin alpha-6 isoform X1 [K06485]
* ITGAV (120854008): integrin alpha-V isoform X1 [K06487]
* ITGB3 (120866975): integrin beta-3 [K06493]
* ITGB4 (120866722): integrin beta-4 isoform X1 [K06525]
* ITGA7 (120857405): integrin alpha-7 isoform X1 [K06583]
* ITGA8 (120869578): integrin alpha 8 [K06584]
* ITGA9 (120867833): integrin alpha 9 [K06585]
* ITGA10 (120855961): integrin alpha 10 [K06586]
* 120852508: integrin alpha-11 [K06587]
* ITGB5 (120870547): integrin beta-5 [K06588]
* ITGB6 (120854841): integrin beta-6 isoform X1 [K06589]
* ITGB7 (120858286): integrin beta-7 [K06590]
* ITGB8 (120878058): integrin beta-8 isoform X1 [K06591]
* CDH2 (120881165): cadherin 2, type 1, N-cadherin [K06736]
* GJA1 (120862877): gap junction alpha-1 protein [K07372]
* DSG2 (120881172): desmoglein 2 [K07597]
* 120881167: desmocollin-2 isoform X1 [K07601]
* DES (120854336): desmin [K07610]
* JUP (120867078): junction plakoglobin [K10056]
* DMD (120882358): dystrophin isoform X1 [K10366]
* DSP (120869991): desmoplakin isoform X1 [K10381]
* SGCD (120864395): delta-sarcoglycan [K12563]
* SGCG (120882956): gamma-sarcoglycan [K12564]
* SGCA (120867336): alpha-sarcoglycan [K12565]
* SGCB (120862111): beta-sarcoglycan [K12566]
* EMD (120881847): emerin [K12569]
* LMNA (120855703): lamin [K12641]
* CAV3 (120867683): caveolin-3 [K12959]
* NOS1 (120871573): nitric oxide synthase, brain [K13240; EC 1.14.13.39]
* 120860478: alpha-actinin-2 [K21073]
* 120865406: alpha-actinin-2 [K21073]
* ACTN3 (120874745): alpha-actinin-3 [K21073]
* SSPN (120858497): sarcospan [K22194]
* SNTA1 (120868708): alpha-syntrophin [K24063]
* SNTB2 (120872720): beta-syntrophin [K24064]
* SNTB1 (120878889): beta-syntrophin [K24064]
* DTNA (120881189): dystrobrevin alpha [K26998]
* SGCE (120877961): epsilon-sarcoglycan [K27061]
* SGCZ (120865792): zeta-sarcoglycan [K27062]
